A KEGG organism pathway
Organism: Camelina sativa (false flax) (Eukaryotes > Plants > Eudicots > Mustard family) (part 2 of 2)
Derived from the reference map by orthology, which does not show that the pathway is active here.

[Genes]
  104732783: mitogen-activated protein kinase kinase 3-like isoform X1 [K20607; EC 2.7.12.2]
  104719639: mitogen-activated protein kinase kinase 3-like [K20607; EC 2.7.12.2]
  104724403: mitogen-activated protein kinase kinase 3 [K20607; EC 2.7.12.2]
  104739629: mitogen-activated protein kinase 1 [K20535; EC 2.7.11.24]
  104755232: mitogen-activated protein kinase 1-like [K20535; EC 2.7.11.24]
  104768489: mitogen-activated protein kinase 1-like [K20535; EC 2.7.11.24]
  104787205: mitogen-activated protein kinase 2 [K20535; EC 2.7.11.24]
  104700808: mitogen-activated protein kinase 2-like [K20535; EC 2.7.11.24]
  104750166: mitogen-activated protein kinase 2 isoform X1 [K20535; EC 2.7.11.24]
  104767173: mitogen-activated protein kinase 7 [K20537; EC 2.7.11.24]
  104747651: mitogen-activated protein kinase 7 isoform X1 [K20537; EC 2.7.11.24]
  104700207: mitogen-activated protein kinase 7 [K20537; EC 2.7.11.24]
  104785302: ethylene response sensor 1 [K14509; EC 2.7.13.-]
  104761932: ethylene response sensor 2-like [K14509; EC 2.7.13.-]
  104764084: protein EIN4 [K14509; EC 2.7.13.-]
  104766218: ethylene receptor 2-like isoform X1 [K14509; EC 2.7.13.-]
  104782580: ethylene response sensor 1 [K14509; EC 2.7.13.-]
  104788122: ethylene receptor 2-like [K14509; EC 2.7.13.-]
  104738949: ethylene response sensor 2 [K14509; EC 2.7.13.-]
  104774308: protein EIN4-like [K14509; EC 2.7.13.-]
  104793000: ethylene response sensor 1-like isoform X2 [K14509; EC 2.7.13.-]
  104746796: ethylene receptor 2 [K14509; EC 2.7.13.-]
  104750412: ethylene receptor 1 [K14509; EC 2.7.13.-]
  104754564: ethylene response sensor 2-like [K14509; EC 2.7.13.-]
  104702135: protein EIN4-like [K14509; EC 2.7.13.-]
  104789612: ethylene receptor 1-like [K14509; EC 2.7.13.-]
  104701225: ethylene receptor 1-like [K14509; EC 2.7.13.-]
  104744562: protein EIN4-like [K14509; EC 2.7.13.-]
  104768558: serine/threonine-protein kinase CTR1-like isoform X2 [K14510; EC 2.7.11.1]
  104772069: serine/threonine-protein kinase CTR1-like [K14510; EC 2.7.11.1]
  104734397: serine/threonine-protein kinase CTR1 [K14510; EC 2.7.11.1]
  104708749: serine/threonine-protein kinase CTR1 [K14510; EC 2.7.11.1]
  104714072: protein REVERSION-TO-ETHYLENE SENSITIVITY1-like isoform X1 [K20726]
  104703133: protein REVERSION-TO-ETHYLENE SENSITIVITY1 isoform X1 [K20726]
  104780936: protein RTE1-HOMOLOG-like [K20726]
  104711641: protein RTE1-HOMOLOG-like [K20726]
  104752243: protein REVERSION-TO-ETHYLENE SENSITIVITY1-like isoform X1 [K20726]
  104791336: protein RTE1-HOMOLOG isoform X1 [K20726]
  HMA8 (104706480): copper-transporting ATPase PAA2, chloroplastic-like [K17686; EC 7.2.2.8]
  104736204: copper-transporting ATPase PAA2, chloroplastic [K17686; EC 7.2.2.8]
  104770516: copper-transporting ATPase PAA2, chloroplastic [K17686; EC 7.2.2.8]
  104760483: copper-transporting ATPase RAN1-like isoform X1 [K17686; EC 7.2.2.8]
  104703966: probable copper-transporting ATPase HMA5 [K17686; EC 7.2.2.8]
  104771661: copper-transporting ATPase RAN1 isoform X1 [K17686; EC 7.2.2.8]
  104714699: probable copper-transporting ATPase HMA5 [K17686; EC 7.2.2.8]
  104753014: probable copper-transporting ATPase HMA5 [K17686; EC 7.2.2.8]
  104724950: copper-transporting ATPase RAN1 [K17686; EC 7.2.2.8]
  104716802: copper-transporting ATPase PAA1, chloroplastic-like isoform X2 [K17686; EC 7.2.2.8]
  104721462: copper-transporting ATPase PAA1, chloroplastic-like isoform X1 [K17686; EC 7.2.2.8]
  HMA6 (104729904): copper-transporting ATPase PAA1, chloroplastic-like [K17686; EC 7.2.2.8]
  104757600: mitogen-activated protein kinase kinase 10-like [K20604; EC 2.7.12.2]
  104767356: mitogen-activated protein kinase kinase 8-like [K20604; EC 2.7.12.2]
  104767358: mitogen-activated protein kinase kinase 8-like [K20604; EC 2.7.12.2]
  104748046: mitogen-activated protein kinase kinase 8-like [K20604; EC 2.7.12.2]
  104748047: mitogen-activated protein kinase kinase 8-like [K20604; EC 2.7.12.2]
  104741829: mitogen-activated protein kinase kinase 10-like [K20604; EC 2.7.12.2]
  104712963: mitogen-activated protein kinase kinase 9-like [K20604; EC 2.7.12.2]
  104740530: mitogen-activated protein kinase kinase 7-like [K20604; EC 2.7.12.2]
  104703631: mitogen-activated protein kinase kinase 8-like [K20604; EC 2.7.12.2]
  104702047: mitogen-activated protein kinase kinase 9 [K20604; EC 2.7.12.2]
  104756170: mitogen-activated protein kinase kinase 7-like [K20604; EC 2.7.12.2]
  104751202: mitogen-activated protein kinase kinase 9-like [K20604; EC 2.7.12.2]
  104762676: ETHYLENE INSENSITIVE 3-like 5 protein [K14514]
  104770497: ETHYLENE INSENSITIVE 3-like 2 protein [K14514]
  104765965: protein ETHYLENE INSENSITIVE 3-like [K14514]
  104785730: protein ETHYLENE INSENSITIVE 3 isoform X1 [K14514]
  104703521: ETHYLENE INSENSITIVE 3-like 1 protein isoform X1 [K14514]
  104712991: ETHYLENE INSENSITIVE 3-like 3 protein [K14514]
  104727158: ETHYLENE INSENSITIVE 3-like 5 protein [K14514]
  104769210: putative ETHYLENE INSENSITIVE 3-like 4 protein [K14514]
  104752604: ETHYLENE INSENSITIVE 3-like 1 protein [K14514]
  104787027: ETHYLENE INSENSITIVE 3-like 1 protein [K14514]
  104708094: putative ETHYLENE INSENSITIVE 3-like 4 protein [K14514]
  104746492: protein ETHYLENE INSENSITIVE 3-like [K14514]
  104706464: ETHYLENE INSENSITIVE 3-like 2 protein [K14514]
  104702076: ETHYLENE INSENSITIVE 3-like 3 protein isoform X1 [K14514]
  104735019: putative ETHYLENE INSENSITIVE 3-like 4 protein [K14514]
  104736192: ETHYLENE INSENSITIVE 3-like 2 protein [K14514]
  104751229: ETHYLENE INSENSITIVE 3-like 3 protein [K14514]
  104708811: ethylene-insensitive protein 2 [K14513]
  104734345: ethylene-insensitive protein 2 [K14513]
  104768496: ethylene-insensitive protein 2-like isoform X3 [K14513]
  104771013: EIN3-binding F-box protein 2 [K14515]
  104714012: EIN3-binding F-box protein 1 isoform X2 [K14515]
  109131204: EIN3-binding F-box protein 2-like [K14515]
  104736554: EIN3-binding F-box protein 2 [K14515]
  104752181: EIN3-binding F-box protein 1 [K14515]
  104706858: EIN3-binding F-box protein 2-like [K14515]
  104703075: EIN3-binding F-box protein 1-like [K14515]
  104700968: 5'-3' exoribonuclease 4 [K20553; EC 3.1.13.-]
  104787318: 5'-3' exoribonuclease 4 [K20553; EC 3.1.13.-]
  104750270: 5'-3' exoribonuclease 4 [K20553; EC 3.1.13.-]
  104763930: ethylene-responsive transcription factor ERF094-like [K14516]
  104763940: ethylene-responsive transcription factor ERF094-like [K14516]
  104766232: ethylene-responsive transcription factor 1B-like [K14516]
  104788184: ethylene-responsive transcription factor 1B-like [K14516]
  104746810: ethylene-responsive transcription factor 1B-like [K14516]
  104786496: ethylene-responsive transcription factor 15-like [K14516]
  104702334: defensin-like protein 4 [K20727]
  104702336: defensin-like protein 1 [K20727]
  104702337: defensin-like protein 1 [K20727]
  104702339: defensin-like protein 1 [K20727]
  104713240: defensin-like protein 4 [K20727]
  104713243: defensin-like protein 1 [K20727]
  104736687: defensin-like protein 1 [K20727]
  104736688: defensin-like protein 1 [K20727]
  104750379: defensin-like protein 17 [K20727]
  104751467: defensin-like protein 4 [K20727]
  104751472: defensin-like protein 16 [K20727]
  104751473: defensin-like protein 1 [K20727]
  104787609: defensin-like protein 17 [K20727]
  109125667: defensin-like protein 1 [K20727]
  109125668: defensin-like protein 1 [K20727]
  109126256: defensin-like protein 1 [K20727]
  109126257: defensin-like protein 1 [K20727]
  109133117: defensin-like protein 17 [K20727]
  109129706: defensin-like protein 1 [K20727]
  109125669: defensin-like protein 1 [K20727]
  104765014: basic endochitinase B [K20547; EC 3.2.1.14]
  104745466: basic endochitinase B [K20547; EC 3.2.1.14]
  104745467: basic endochitinase B [K20547; EC 3.2.1.14]
  104745468: basic endochitinase B [K20547; EC 3.2.1.14]
  104776653: basic endochitinase B [K20547; EC 3.2.1.14]
  104757634: LOW QUALITY PROTEIN: transcription factor MYC2-like [K13422]
  104788990: transcription factor MYC2-like [K13422]
  104784189: transcription factor MYC2-like [K13422]
  104771934: transcription factor MYC3-like [K13422]
  104771945: transcription factor bHLH28-like [K13422]
  104699245: transcription factor MYC2-like [K13422]
  104741882: transcription factor MYC2-like isoform X1 [K13422]
  104724689: transcription factor bHLH28-like [K13422]
  104724698: transcription factor MYC3-like [K13422]
  104706789: vegetative storage protein 2 [K20728]
  104736500: vegetative storage protein 2 [K20728]
  104770947: vegetative storage protein 2-like [K20728]
  104792891: abscisic acid receptor PYL6-like [K14496]
  104759099: abscisic acid receptor PYL9 [K14496]
  104763421: abscisic acid receptor PYL8-like [K14496]
  104792631: abscisic acid receptor PYL4 [K14496]
  104768739: abscisic acid receptor PYL5-like [K14496]
  104772871: abscisic acid receptor PYL12 [K14496]
  104782270: abscisic acid receptor PYL4-like [K14496]
  104782510: abscisic acid receptor PYL6 [K14496]
  109129666: abscisic acid receptor PYL2 [K14496]
  104760221: abscisic acid receptor PYL1 isoform X1 [K14496]
  104760317: abscisic acid receptor PYL11-like [K14496]
  104715828: abscisic acid receptor PYL3 [K14496]
  104734544: abscisic acid receptor PYL5 [K14496]
  104724694: abscisic acid receptor PYL1-like [K14496]
  104714069: abscisic acid receptor PYL2-like [K14496]
  104703129: abscisic acid receptor PYL2-like [K14496]
  104738658: abscisic acid receptor PYL9 [K14496]
  104707986: abscisic acid receptor PYL7-like [K14496]
  104785375: abscisic acid receptor PYL6-like [K14496]
  104730575: abscisic acid receptor PYL10-like [K14496]
  104731714: abscisic acid receptor PYL13-like [K14496]
  104731715: abscisic acid receptor PYL13-like [K14496]
  104749220: abscisic acid receptor PYL9-like [K14496]
  104724812: abscisic acid receptor PYL11 [K14496]
  104728279: abscisic acid receptor PYL8 [K14496]
  104712679: abscisic acid receptor PYL7 [K14496]
  104752237: abscisic acid receptor PYL2 [K14496]
  104717432: abscisic acid receptor PYL10-like [K14496]
  104737666: abscisic acid receptor PYL7-like [K14496]
  104725832: abscisic acid receptor PYL8-like [K14496]
  104754282: abscisic acid receptor PYL9 [K14496]
  104771828: abscisic acid receptor PYL11-like [K14496]
  104788471: abscisic acid receptor PYL9-like [K14496]
  104785630: abscisic acid receptor PYL4-like [K14496]
  104722120: abscisic acid receptor PYL10-like [K14496]
  104699721: abscisic acid receptor PYL9 [K14496]
  104771936: abscisic acid receptor PYL1-like [K14496]
  104718545: abscisic acid receptor PYR1 [K14496]
  104718452: abscisic acid receptor PYL13-like [K14496]
  104723296: abscisic acid receptor PYR1-like [K14496]
  104731766: abscisic acid receptor PYR1-like [K14496]
  104764891: protein phosphatase 2C 37-like [K14497; EC 3.1.3.16]
  104761178: probable protein phosphatase 2C 75 [K14497; EC 3.1.3.16]
  104761779: protein phosphatase 2C 77 [K14497; EC 3.1.3.16]
  104762018: probable protein phosphatase 2C 78 [K14497; EC 3.1.3.16]
  104765442: protein phosphatase 2C 3-like [K14497; EC 3.1.3.16]
  104772497: protein phosphatase 2C 37 isoform X2 [K14497; EC 3.1.3.16]
  104759270: protein phosphatase 2C 7-like [K14497; EC 3.1.3.16]
  104758150: protein phosphatase 2C 7-like [K14497; EC 3.1.3.16]
  104733945: protein phosphatase 2C 77-like [K14497; EC 3.1.3.16]
  104712884: protein phosphatase 2C 16-like [K14497; EC 3.1.3.16]
  104751126: protein phosphatase 2C 16-like [K14497; EC 3.1.3.16]
  104701961: protein phosphatase 2C 16-like isoform X1 [K14497; EC 3.1.3.16]
  104742366: protein phosphatase 2C 7-like [K14497; EC 3.1.3.16]
  104726520: probable protein phosphatase 2C 75 [K14497; EC 3.1.3.16]
  104726254: protein phosphatase 2C 77-like [K14497; EC 3.1.3.16]
  104736390: probable protein phosphatase 2C 78 [K14497; EC 3.1.3.16]
  104739312: protein phosphatase 2C 3 [K14497; EC 3.1.3.16]
  104725682: probable protein phosphatase 2C 75 [K14497; EC 3.1.3.16]
  104749944: probable protein phosphatase 2C 24 [K14497; EC 3.1.3.16]
  104722349: protein phosphatase 2C 56 [K14497; EC 3.1.3.16]
  104717646: protein phosphatase 2C 56 [K14497; EC 3.1.3.16]
  104745341: protein phosphatase 2C 37 [K14497; EC 3.1.3.16]
  104786747: probable protein phosphatase 2C 24 [K14497; EC 3.1.3.16]
  104775871: protein phosphatase 2C 7 [K14497; EC 3.1.3.16]
  104756087: protein phosphatase 2C 7 [K14497; EC 3.1.3.16]
  104730804: protein phosphatase 2C 56 [K14497; EC 3.1.3.16]
  104700566: probable protein phosphatase 2C 24 [K14497; EC 3.1.3.16]
  104726489: probable protein phosphatase 2C 78 [K14497; EC 3.1.3.16]
  104762508: serine/threonine-protein kinase SRK2H-like [K14498; EC 2.7.11.1]
  104762874: serine/threonine-protein kinase SRK2I isoform X1 [K14498; EC 2.7.11.1]
  104769079: serine/threonine-protein kinase SRK2G [K14498; EC 2.7.11.1]
  104729340: serine/threonine-protein kinase SRK2F-like [K14498; EC 2.7.11.1]
  104720932: serine/threonine-protein kinase SRK2F [K14498; EC 2.7.11.1]
  104713744: serine/threonine-protein kinase SRK2J [K14498; EC 2.7.11.1]
  104734896: serine/threonine-protein kinase SRK2G [K14498; EC 2.7.11.1]
  104752761: serine/threonine-protein kinase SRK2B [K14498; EC 2.7.11.1]
  104702617: serine/threonine-protein kinase SRK2C [K14498; EC 2.7.11.1]
  104714421: serine/threonine-protein kinase SRK2B [K14498; EC 2.7.11.1]
  104769602: serine/threonine-protein kinase SRK2A [K14498; EC 2.7.11.1]
  104751726: serine/threonine-protein kinase SRK2C isoform X1 [K14498; EC 2.7.11.1]
  104745257: serine/threonine-protein kinase SRK2I-like [K14498; EC 2.7.11.1]
  104713509: serine/threonine-protein kinase SRK2C [K14498; EC 2.7.11.1]
  104721415: serine/threonine-protein kinase SRK2E isoform X1 [K14498; EC 2.7.11.1]
  104780875: serine/threonine-protein kinase SRK2D [K14498; EC 2.7.11.1]
  104791272: serine/threonine-protein kinase SRK2D [K14498; EC 2.7.11.1]
  104711592: serine/threonine-protein kinase SRK2D isoform X1 [K14498; EC 2.7.11.1]
  104726992: serine/threonine-protein kinase SRK2H-like [K14498; EC 2.7.11.1]
  104729843: serine/threonine-protein kinase SRK2E [K14498; EC 2.7.11.1]
  104755324: serine/threonine-protein kinase SRK2A-like [K14498; EC 2.7.11.1]
  104727340: serine/threonine-protein kinase SRK2I isoform X1 [K14498; EC 2.7.11.1]
  104739728: serine/threonine-protein kinase SRK2A [K14498; EC 2.7.11.1]
  104703683: serine/threonine-protein kinase SRK2B-like [K14498; EC 2.7.11.1]
  104741656: serine/threonine-protein kinase SRK2H [K14498; EC 2.7.11.1]
  104716756: serine/threonine-protein kinase SRK2E isoform X1 [K14498; EC 2.7.11.1]
  104702833: serine/threonine-protein kinase SRK2J-like [K14498; EC 2.7.11.1]
  104708220: serine/threonine-protein kinase SRK2G [K14498; EC 2.7.11.1]
  104751938: serine/threonine-protein kinase SRK2J isoform X1 [K14498; EC 2.7.11.1]
  104762964: mitogen-activated protein kinase kinase kinase ANP1-like [K20716]
  104739044: mitogen-activated protein kinase kinase kinase ANP1-like [K20716]
  104786333: mitogen-activated protein kinase kinase kinase ANP1-like [K20716]
  104700208: mitogen-activated protein kinase kinase kinase ANP1-like [K20716]
  104754654: mitogen-activated protein kinase kinase kinase ANP1-like [K20716]
  104749609: mitogen-activated protein kinase kinase kinase ANP1-like [K20716]
  104776181: catalase [K03781; EC 1.11.1.6]
  104776182: catalase [K03781; EC 1.11.1.6]
  104729703: catalase [K03781; EC 1.11.1.6]
  104721278: catalase [K03781; EC 1.11.1.6]
  104716627: catalase [K03781; EC 1.11.1.6]
  104740758: catalase [K03781; EC 1.11.1.6]
  104740759: catalase [K03781; EC 1.11.1.6]
  104756416: catalase [K03781; EC 1.11.1.6]
  104756417: catalase [K03781; EC 1.11.1.6]
  104744774: dual specificity protein phosphatase 1B [K20551; EC 3.1.3.16, 3.1.3.48]
  104719716: dual specificity protein phosphatase 1B isoform X1 [K20551; EC 3.1.3.16, 3.1.3.48]
  104764297: dual specificity protein phosphatase 1B isoform X1 [K20551; EC 3.1.3.16, 3.1.3.48]
  104775928: mitogen-activated protein kinase 8 isoform X1 [K20538; EC 2.7.11.24]
  104740505: mitogen-activated protein kinase 8 isoform X1 [K20538; EC 2.7.11.24]
  104756151: mitogen-activated protein kinase 8 isoform X1 [K20538; EC 2.7.11.24]
  104785277: calmodulin-5 [K02183]
  104785280: calmodulin-A-like [K02183]
  104785282: calmodulin-A-like [K02183]
  104785284: calmodulin-A-like [K02183]
  104790540: probable calcium-binding protein CML30 [K02183]
  104760929: calmodulin-like [K02183]
  104787562: calmodulin-1 [K02183]
  104780134: probable calcium-binding protein CML30 [K02183]
  109132069: calmodulin-2/4-like [K02183]
  104780249: calmodulin-7 [K02183]
  104782599: calmodulin-2/4 [K02183]
  104703518: calmodulin-5 [K02183]
  104775227: calmodulin-like protein 12 [K02183]
  104710868: calmodulin-7 isoform X2 [K02183]
  104719448: calmodulin-1 [K02183]
  104775487: calmodulin-5-like [K02183]
  104781574: calmodulin-5 [K02183]
  104790655: calmodulin-7 [K02183]
  104787031: calmodulin-5-like [K02183]
  104724138: calmodulin-1 [K02183]
  104725445: calmodulin-like [K02183]
  104706471: calmodulin-7 [K02183]
  104791969: calmodulin-5 [K02183]
  109129557: calmodulin-6-like [K02183]
  104770507: calmodulin-7 [K02183]
  104723889: calmodulin-like [K02183]
  104750422: calmodulin-1 [K02183]
  104732668: calmodulin-1 [K02183]
  104701235: calmodulin-1 [K02183]
  104699377: calmodulin-2/4-like [K02183]
  104736198: calmodulin-7 [K02183]
  104712339: calmodulin-5 [K02183]
  104775071: calmodulin-1-like [K02183]
  104710741: probable calcium-binding protein CML30 [K02183]
  104708361: LOW QUALITY PROTEIN: respiratory burst oxidase homolog protein A-like [K13447; EC 1.6.3.-, 1.11.1.-]
  104767353: respiratory burst oxidase homolog protein B-like [K13447; EC 1.6.3.-, 1.11.1.-]
  104760764: respiratory burst oxidase homolog protein D [K13447; EC 1.6.3.-, 1.11.1.-]
  104761100: respiratory burst oxidase homolog protein C-like [K13447; EC 1.6.3.-, 1.11.1.-]
  104727764: putative respiratory burst oxidase homolog protein G [K13447; EC 1.6.3.-, 1.11.1.-]
  104768944: respiratory burst oxidase homolog protein A-like [K13447; EC 1.6.3.-, 1.11.1.-]
  104776037: respiratory burst oxidase homolog protein E-like [K13447; EC 1.6.3.-, 1.11.1.-]
  104739498: respiratory burst oxidase homolog protein B-like [K13447; EC 1.6.3.-, 1.11.1.-]
  104756265: respiratory burst oxidase homolog protein E [K13447; EC 1.6.3.-, 1.11.1.-]
  104719092: probable respiratory burst oxidase homolog protein I [K13447; EC 1.6.3.-, 1.11.1.-]
  104725609: respiratory burst oxidase homolog protein C-like [K13447; EC 1.6.3.-, 1.11.1.-]
  104755097: respiratory burst oxidase homolog protein B [K13447; EC 1.6.3.-, 1.11.1.-]
  104740619: respiratory burst oxidase homolog protein E [K13447; EC 1.6.3.-, 1.11.1.-]
  104707422: probable respiratory burst oxidase homolog protein I [K13447; EC 1.6.3.-, 1.11.1.-]
  104730932: putative respiratory burst oxidase homolog protein G [K13447; EC 1.6.3.-, 1.11.1.-]
  104725804: respiratory burst oxidase homolog protein C isoform X1 [K13447; EC 1.6.3.-, 1.11.1.-]
  104728481: respiratory burst oxidase homolog protein D-like [K13447; EC 1.6.3.-, 1.11.1.-]
  104717760: putative respiratory burst oxidase homolog protein G [K13447; EC 1.6.3.-, 1.11.1.-]
  104704034: respiratory burst oxidase homolog protein F-like [K13447; EC 1.6.3.-, 1.11.1.-]
  104714764: respiratory burst oxidase homolog protein F-like [K13447; EC 1.6.3.-, 1.11.1.-]
  104722412: respiratory burst oxidase homolog protein D [K13447; EC 1.6.3.-, 1.11.1.-]
  104753071: respiratory burst oxidase homolog protein F [K13447; EC 1.6.3.-, 1.11.1.-]
  104734757: respiratory burst oxidase homolog protein A [K13447; EC 1.6.3.-, 1.11.1.-]
  104737122: probable respiratory burst oxidase homolog protein I [K13447; EC 1.6.3.-, 1.11.1.-]
  104766737: protein EPIDERMAL PATTERNING FACTOR 1 [K20729]
  104777412: protein EPIDERMAL PATTERNING FACTOR 2 isoform X1 [K20729]
  109129648: EPIDERMAL PATTERNING FACTOR-like protein 7 [K20729]
  104757771: protein EPIDERMAL PATTERNING FACTOR 2 isoform X1 [K20729]
  104775427: protein EPIDERMAL PATTERNING FACTOR 1-like [K20729]
  104741996: protein EPIDERMAL PATTERNING FACTOR 2-like isoform X1 [K20729]
  104762344: LRR receptor-like serine/threonine-protein kinase ERL1 isoform X1 [K20718; EC 2.7.11.1]
  104768921: LRR receptor-like serine/threonine-protein kinase ERL2 isoform X2 [K20718; EC 2.7.11.1]
  104734735: LRR receptor-like serine/threonine-protein kinase ERL2 [K20718; EC 2.7.11.1]
  104708384: LRR receptor-like serine/threonine-protein kinase ERL2 [K20718; EC 2.7.11.1]
  104703162: LRR receptor-like serine/threonine-protein kinase ERECTA [K20718; EC 2.7.11.1]
  104754006: LRR receptor-like serine/threonine-protein kinase ERECTA [K20718; EC 2.7.11.1]
  104739685: LRR receptor-like serine/threonine-protein kinase ERL1 [K20718; EC 2.7.11.1]
  104726809: LRR receptor-like serine/threonine-protein kinase ERL1 [K20718; EC 2.7.11.1]
  104714097: LRR receptor-like serine/threonine-protein kinase ERECTA isoform X3 [K20718; EC 2.7.11.1]
  104714723: mitogen-activated protein kinase kinase kinase YODA [K20717; EC 2.7.11.25]
  104753039: mitogen-activated protein kinase kinase kinase YODA isoform X1 [K20717; EC 2.7.11.25]
  104703993: mitogen-activated protein kinase kinase kinase YODA [K20717; EC 2.7.11.25]
  104761333: transcription factor SPEECHLESS-like [K20558]
  104728355: transcription factor SPEECHLESS-like [K20558]
  104725838: transcription factor SPEECHLESS [K20558]

The pathway described above: MAPK signaling pathway - plant - Camelina sativa (false flax)
KEGG pathway csat04016
